Acetoin degradation in Corynebacterium lizhenjunii

Class: Ketone degradation. Proteins placed by automatic annotation (unreviewed entries).

Other members. Genes: G7Y31_03870 (A0A7T0KHJ5)
